L-tyrosine biosynthesis in Diversispora epigaea

Class: Amino-acid biosynthesis. Proteins placed by automatic annotation (unreviewed entries).

Sub-pathway: (4-hydroxyphenyl)pyruvate from prephenate (NADP(+) route)
Step 1 of 1: prephenate dehydrogenase (NADP(+)) (EC 1.3.1.13). Genes: Glove_415g14 (A0A397GWR4)
  prephenate + NADP(+) = 3-(4-hydroxyphenyl)pyruvate + CO2 + NADPH [RHEA:21640]
